Organism: Acetoanaerobium sticklandii DSM 519. Proteins placed by automatic annotation (unreviewed entries).

Member: glucose-6-phosphate isomerase (EC 5.3.1.9). Genes: pgi (CLOST_0601, E3PWB2)
  alpha-D-glucose 6-phosphate = beta-D-fructose 6-phosphate [RHEA:11816]
Member: triose-phosphate isomerase (EC 5.3.1.1). Genes: tpiA (CLOST_0644, E3PWF5)
  D-glyceraldehyde 3-phosphate = dihydroxyacetone phosphate [RHEA:18585]
Member: phosphoenolpyruvate carboxykinase (ATP) (EC 4.1.1.49). Genes: CLOST_0876 (E3PX36)
  oxaloacetate + ATP = phosphoenolpyruvate + ADP + CO2 [RHEA:18617]
Member: L-serine ammonia-lyase (EC 4.3.1.17). Genes: sdhB (CLOST_1365, E3PRI1)
  L-serine = pyruvate + NH4(+) [RHEA:19169]

Pathway: gluconeogenesis (carbohydrate biosynthesis) in Acetoanaerobium sticklandii DSM 519.
